Ligand: ITGB3
Organism: Sus scrofa

Receptors in cell-cell communication lists:
THY1: listed by ConnectomeDB2025; inferred from the human pair; PMID 29212879